D-alanine biosynthesis in Oceaniradius stylonematis

Class: Amino-acid biosynthesis. Proteins placed by automatic annotation (unreviewed entries).

Sub-pathway: D-alanine from L-alanine
Step 1 of 1: alanine racemase (EC 5.1.1.1). Genes: alr (DEM25_011235, A0A3A8A7D6)
  L-alanine = D-alanine [RHEA:20249]
